Organism: Actinoplanes philippinensis. Proteins placed by automatic annotation (unreviewed entries).

Other members. Genes: SAMN05421541_104147 (A0A1I2E347), SAMN05421541_12035 (A0A1I2L4S5), SAMN05421541_13435 (A0A1I2MUW6)

Pathway: glycosylphosphatidylinositol-anchor biosynthesis (glycolipid biosynthesis) in Actinoplanes philippinensis.
